Inositol phosphate metabolism in Sinobacterium caligoides DSM 100316
Subsystem of AGORA2 Sinobacterium caligoides DSM 100316, a genome-scale metabolic model of Sinobacterium caligoides DSM 100316, version 2.01. It holds 3 reactions and 1 gene.

reaction | equation | compartment | EC | gene rule | PMID
MI1PP: Myo-Inositol 1-Phosphatase | H2O + 1D-myo-inositol 1-phosphate(2-) → myo-inositol + phosphate | cytosol | 3.1.3.25 | Sinobacterium_caligoides_DSM_100316__.RAST.CDS.689 | -
MI3PP: Myo-Inositol 3-Phosphatase | H2O + 1D-myo-inositol 3-phosphate(2-) → myo-inositol + phosphate | cytosol | 3.1.3.25 | Sinobacterium_caligoides_DSM_100316__.RAST.CDS.689 | -
MI4PP: Myo-Inositol 4-Phosphatase | H2O + 1D-myo-inositol 4-phosphate(2-) → myo-inositol + phosphate | cytosol | 3.1.3.25 | Sinobacterium_caligoides_DSM_100316__.RAST.CDS.689 | -